L-tryptophan biosynthesis in Desulforamulus putei DSM 12395

Class: Amino-acid biosynthesis. Proteins placed by automatic annotation (unreviewed entries).

Sub-pathway: L-tryptophan from chorismate
Step 1 of 5: anthranilate synthase (EC 4.1.3.27). Genes: trpE (SAMN02745133_01765, A0A1M4YPG7)
  chorismate + L-glutamine = anthranilate + pyruvate + L-glutamate + H(+) [RHEA:21732]
Step 2 of 5: anthranilate phosphoribosyltransferase (EC 2.4.2.18). Genes: trpD (SAMN02745133_01763, A0A1M4YPS4)
  N-(5-phospho-beta-D-ribosyl)anthranilate + diphosphate = 5-phospho-alpha-D-ribose 1-diphosphate + anthranilate [RHEA:11768]
Step 3 of 5: phosphoribosylanthranilate isomerase (EC 5.3.1.24). Genes: trpF (SAMN02745133_01761, A0A1M4YQF2)
  N-(5-phospho-beta-D-ribosyl)anthranilate = 1-(2-carboxyphenylamino)-1-deoxy-D-ribulose 5-phosphate [RHEA:21540]
Step 4 of 5: indole-3-glycerol-phosphate synthase (EC 4.1.1.48). Genes: trpC (SAMN02745133_01762, A0A1M4YP77)
  1-(2-carboxyphenylamino)-1-deoxy-D-ribulose 5-phosphate + H(+) = (1S,2R)-1-C-(indol-3-yl)glycerol 3-phosphate + CO2 + H2O [RHEA:23476]
Step 5 of 5: tryptophan synthase (EC 4.2.1.20). Genes: trpA (SAMN02745133_01759, A0A1M4YPC0), trpB (SAMN02745133_01760, A0A1M4YPV0), trpB (SAMN02745133_02722, A0A1M5BVX6)
  (1S,2R)-1-C-(indol-3-yl)glycerol 3-phosphate + L-serine = D-glyceraldehyde 3-phosphate + L-tryptophan + H2O [RHEA:10532]
